A KEGG organism pathway
Organism: Podospora pseudoanserina (Eukaryotes > Fungi > Ascomycetes > Sordariomycetes)
Genes are placed on KEGG's reference pathway by orthology. The organism may not use every step.

Interactions and regulation (reference wiring, genes placed by orthology):
  Key: -> activation, -| inhibition, => induced expression, =| repressed expression, --- binding, -+- dissociation, ..> indirect effect, -/- lost interaction, ... state change.
  QC764_116610 [TTK] -> MAD1 (phosphorylation)
  MAD1 -+- the complex of MAD2 + slp1
  the complex of MAD2 + slp1 -> the complex of MAD2 + slp1 + BUB3
  the complex of MAD2 + slp1 + BUB3 -| the complex of APC1 group (APC1, CDC27, apc5, cut9, cut23, APC11, QC764_118830 [APC2], QC764_611820 [APC10]) + slp1
  the complex of APC1 group + slp1 -| CDH1 (ubiquitination)
  rad1_2 --- rad17
  the complex of SCON3/CDC53/HRT1 + CDC4/QC764_710000 [CDC4] -| CDC6 (ubiquitination)
  CDC6 --- ORC1 group (ORC1, ORC2, ORC3_2, ORC4, QC764_605540 [ORC5], QC764_306040 [ORC6])
  ORC1 group --- MCM5 group (MCM5, MCM7, CDC54, MCM2, MCM3, MCM6)
  the complex of BUB1 + BUB3 -> slp1 (phosphorylation)
  BUB3 -> the complex of MAD2 + slp1 + BUB3
  DUN1 -| QC764_205740 [RFX1_2_3]; SSN6_1; TUP1
  CDC28 ..> PCL1
  CDC28 -> CDC6 (phosphorylation)
  MIH1 -> CDC28 (dephosphorylation)
  CKS1 --- CDC28
  ESP1_1 -| the complex of SMC3 + SMC1 + MCD1 + IRR1
  cdc16 -| TEM1
  PHO81 is linked to Orthophosphate (relation type not given)
  CDC45 --- MCM5 group
  the complex of DBF4 + CDC7 -> MCM5 group (phosphorylation)
  the complex of SCON3/CDC53/HRT1 + SCON2 -| SWE1 (ubiquitination)
  SWE1 -| the complex of CDC28 + CLB2 (phosphorylation)
  the complex of CDC28 + CLB2 -| ACE2 (phosphorylation)
  QC764_605040 [PRMT5] -| SWE1 (phosphorylation)
  the complex of APC1 group + CDH1 -| CLB2 (ubiquitination)
  the complex of DBF2 + MOB1 -> CDC14 (phosphorylation)
  CDC14 -> CDH1; ACE2 (dephosphorylation)

Genes:
  CDC28 (QC764_406070): Cyclin-dependent kinase catalytic subunit [K04563; EC 2.7.11.22]
  MBP1 (QC764_214120): Transcription factor mbp1 [K06647]
  CDC6 (QC764_107650): AAA ATPase [K02213]
  ORC1 (QC764_118490): Origin recognition complex, subunit 1 [K02603]
  ORC2 (QC764_208930): Origin recognition complex subunit 2 [K02604]
  ORC3_2 (QC764_0016240): Origin recognition complex subunit 3 [K02605]
  ORC4 (QC764_603320): origin recognition complex subunit 4 [K02606]
  QC764_605540: hypothetical protein [K02607]
  QC764_306040: hypothetical protein [K02608]
  MCM2 (QC764_0044740): MCM DNA helicase complex subunit [K02540; EC 5.6.2.3]
  MCM3 (QC764_601280): MCM DNA helicase complex subunit [K02541; EC 5.6.2.3]
  CDC54 (QC764_108690): MCM DNA helicase complex subunit [K02212; EC 5.6.2.3]
  MCM5 (QC764_0043130): minichromosome maintenance protein 5 [K02209; EC 5.6.2.3]
  MCM6 (QC764_124060): MCM DNA helicase complex subunit mcm6 [K02542; EC 5.6.2.3]
  MCM7 (QC764_106730): DNA replication licensing factor MCM7 [K02210; EC 5.6.2.3]
  CDC7 (QC764_506540): Cell division control protein 7 [K02214; EC 2.7.11.1]
  DBF4 (QC764_407490): Cdc7p-Dbf4p kinase complex regulatory subunit [K02309]
  CDC45 (QC764_303430): DNA replication initiation factor cdc45 [K06628]
  MCM1 (QC764_119280): transcription factor of the MADS box [K12412]
  tmk1 (QC764_505680): mitogen activated protein kinase [K04371; EC 2.7.11.24]
  APC1 (QC764_502080): Anaphase-promoting complex subunit 1 [K03348]
  QC764_118830: hypothetical protein [K03349]
  CDC27 (QC764_702560): anaphase-promoting complex subunit cdc27 [K03350]
  apc5 (QC764_120560): APC5 protein [K03352]
  cut9 (QC764_208625): anaphase-promoting complex subunit Cut9 [K03353]
  cut23 (QC764_210630): Anaphase-promoting complex subunit 8 [K03355]
  QC764_611820: hypothetical protein [K03357]
  APC11 (QC764_505200): ubiquitin-protein ligase Anaphase Promoting Complex [K03358]
  slp1 (QC764_104590): WD repeat-containing protein slp1 [K03363]
  SCON3 (QC764_707420): E3 ubiquitin ligase complex SCF subunit scon-3 [K03094]
  CDC53 (QC764_123890): ubiquitin ligase (cullin) of SCF [K03347]
  HRT1 (QC764_708750): RING-box protein hrt1 [K03868; EC 2.3.2.32]
  GRR1 (QC764_204630): SCF ubiquitin ligase complex subunit [K03360]
  QC764_710000: uncharacterized protein [K03361]
  CDC4 (QC764_405240): SCF ubiquitin ligase complex subunit cdc4 [K03361]
  PCL1 (QC764_406080): PHO85 cyclin-1 [K06656]
  PHO81 (QC764_308920): phosphate system positive regulatory protein pho81 [K06653]
  QC764_116610: hypothetical protein [K08866; EC 2.7.12.1]
  MAD1 (QC764_600370): coiled-coil domain-containing protein mad1 [K06679]
  MAD2 (QC764_400170): Mitotic spindle checkpoint component mad2 [K02537]
  BUB1 (QC764_110520): protein kinase [K02178; EC 2.7.11.1]
  BUB3 (QC764_601760): mitotic spindle checkpoint protein Bub3 [K02180]
  DAM1 (QC764_508260): DASH complex subunit dam1 [K02307]
  chk1 (QC764_103950): Chk1 protein kinase [K02216; EC 2.7.11.1]
  ESP1_1 (QC764_0105660): separin protein [K02365; EC 3.4.22.49]
  CDC55 (QC764_114120): protein phosphatase 2A regulatory subunit cdc55 [K04354]
  PPH1 (QC764_601940): Serine/threonine-protein phosphatase PP2A catalytic subunit [K04382; EC 3.1.3.16]
  TPD3 (QC764_706690): protein phosphatase 2A structural subunit [K03456]
  cdc16 (QC764_102950): CDC16 protein [K02179]
  TEM1 (QC764_206190): Ras GTPase tem1 [K06682]
  DBF2 (QC764_119190): serine/threonine-protein kinase dbf2 [K06684; EC 2.7.11.-]
  MOB1 (QC764_308080): Mitotic exit network component [K06685]
  CDC14 (QC764_102780): cell division control protein 14 [K06639; EC 3.1.3.16, 3.1.3.48]
  ACE2 (QC764_511890): Metallothionein expression activator [K09202]
  CDH1 (QC764_202780): substrate-specific activator of APC-dependent proteolysis [K03364]
  CLB2 (QC764_113910): G2/mitotic-specific cyclin [K23469]
  MIH1 (QC764_104650): m-phase inducer phosphatase [K02555; EC 3.1.3.48]
  CKS1 (QC764_102380): Cyclin-dependent kinases regulatory subunit (Cell division control protein cks1) [K02219]
  SWE1 (QC764_212790): mitosis inhibitor protein kinase swe1 [K03114; EC 2.7.11.1]
  SCON2 (QC764_703910): E3 ubiquitin ligase complex SCF subunit scon-2 [K10259]
  POM1 (QC764_200630): serine/threonine protein kinase, CMGC, dual-specificity [K18669; EC 2.7.12.1]
  QC764_605040: hypothetical protein [K02516; EC 2.1.1.320]
  rad1_2 (QC764_103480): checkpoint clamp complex protein Rad1 [K02830; EC 3.1.11.2]
  rad17 (QC764_118620): RFC checkpoint protein Rad17 [K06662]
  QC764_212800: hypothetical protein [K11272]
  DUN1 (QC764_107860): serine/threonine protein kinase [K06641; EC 2.7.11.1]
  QC764_205740: hypothetical protein [K09173]
  SSN6_1 (QC764_307280): glucose repression mediator protein [K06665]
  TUP1 (QC764_710660): General transcriptional corepressor TUP1 [K06666]
  SMC1 (QC764_202750): Structural maintenance of chromosomes protein 1 [K06636]
  SMC3 (QC764_706980): Structural maintenance of chromosomes protein 3 [K06669]
  MCD1 (QC764_104290): sister chromatid cohesion protein 1 [K06670]
  IRR1 (QC764_203220): cohesin complex subunit [K06671]
  SCC2 (QC764_304700): Sister chromatid cohesion protein 2 [K06672]
  SMC2 (QC764_603580): Structural maintenance of chromosomes protein 2 [K06674]
  SMC4 (QC764_508760): Structural maintenance of chromosomes protein 4 [K06675]
  QC764_107410: hypothetical protein [K06676]
  cnd1 (QC764_506550): condensin complex non-SMC subunit Cnd1 [K06677]
  YCG1 (QC764_710580): chromosome condensation complex Condensin, subunit G [K06678]

This pathway is Cell cycle - yeast - Podospora pseudoanserina.
KEGG pathway ppsa04111
Class: Cellular Processes > Cell growth and death

Mitotic cell cycle progression is accomplished through a reproducible sequence of events, DNA replication (S phase) and mitosis (M phase) separated temporally by gaps (G1 and G2 phases). G1, S, and G2 phases are collectively known as interphase. In yeast Cdc28 is the catalytic subunit of the cyclin-dependent kinase (CDK). At G1 phase Cdc28 associates with G1-cyclins Cln1 to Cln3, while B-type cyclins Clb1 to Clb6 regulate Cdc28 during S, G2, and M phases. Cln3/Cdc28 activity is required for cells to pass through 'start', the commitment point in G1. When Cln3/Cdc28 accumulates more than a certain threshold, SBF (Swi4/Swi6) and MBF (Mbp1/Swi6) are activated, promoting transcription of Cln1, Cln2, and other genes required for S-phase progression. Cln1 and Cln2 interacting with Cdc28 promote activation of B-type cyclin associated CDK, which drives DNA replication and entry into mitosis. Specifically, Cdc28 association with Clb2 and Clb1 promotes entry into mitosis. Cells suffering from DNA damage, spindle misorientation, or spindle assembly defect do not undergo the metaphase-anaphase transition for chromosome segregation and fail to exit from mitosis. The spindle assembly checkpoint activates Mad2, which in turn prevents chromosome segregation by inhibiting degradation of the securin Pds1. Moreover, Pds1 is phosphorylated and stabilized in response to DNA damage in a Chk1-dependent manner. The spindle checkpoint is also involved in the Cdc14 release from the nucleolus. Cdc14 dephosphorylates Swi5, Sic1, and Cdh1, leading to inhibition of Cdc28 and degradation of cyclin required for mitotic exit.
